One subsystem of AGORA2 Escherichia sp 4 1 40B, a genome-scale metabolic model of Escherichia sp 4 1 40B, version 2.01: 232 reactions and 30 genes (part 2 of 2).

reaction | equation | compartment | EC | gene rule | PMID
glycerol-3-phosphate dehydrogenase (ubiquinone-8) | Glycerol 3-phosphate + Ubiquinone-8 -> Dihydroxyacetone phosphate + Ubiquinol-8 | cytosol | 1.1.99.5 | 457401.3.peg.1638 and 457401.3.peg.1639 and 457401.3.peg.1640 and 457401.3.peg.4278 | -
glycerol-3-phosphate dehydrogenase (menaquinone-8) | Glycerol 3-phosphate + Menaquinone 8 -> Dihydroxyacetone phosphate + Menaquinol 8 | cytosol | 1.1.99.5 | 457401.3.peg.1638 and 457401.3.peg.1639 and 457401.3.peg.1640 and 457401.3.peg.4278 | -
glycerol-3-phosphate dehydrogenase (demethylmenaquinone-8) | 2-Demethylmenaquinone 8 + Glycerol 3-phosphate -> 2-Demethylmenaquinol 8 + Dihydroxyacetone phosphate | cytosol | 1.1.99.5 | 457401.3.peg.1638 and 457401.3.peg.1639 and 457401.3.peg.1640 and 457401.3.peg.4278 | -
glycerol 3 phosphate dehydrogenase FAD irreversible | FAD + Glycerol 3-phosphate -> Dihydroxyacetone phosphate + FADH2 | cytosol | - | 457401.3.peg.1638 and 457401.3.peg.1639 and 457401.3.peg.1640 and 457401.3.peg.4278 | -
Phosphatidylglycerol synthase (n-C12:0) | CDP-1,2-didodecanoylglycerol + Glycerol 3-phosphate -> CMP + H+ + Phosphatidylglycerophosphate (didodecanoyl, n-C12:0) | cytosol | 2.7.8.5 | 457401.3.peg.140 | -
phosphatidylglycerol phosphate phosphatase (n-C14:0) | H2O + Phosphatidylglycerophosphate (didodecanoyl, n-C12:0) -> Phosphatidylglycerol (didodecanoyl, n-C12:0) + phosphate | cytosol | 3.1.3.27 | 457401.3.peg.2249 or 457401.3.peg.738 | -
Phospholipase A1 (phosphatidylglycerol, n-C12:0) | H2O + Phosphatidylglycerol (didodecanoyl, n-C12:0) -> 2-Acyl-sn-glycero-3-phosphoglycerol (n-C12:0) + laurate + H+ | cytosol | 3.1.1.32 | 457401.3.peg.4605 | -
Lysophospholipase L2 (2-acylglycerophosphoglycerol, n-C12:0) | 2-Acyl-sn-glycero-3-phosphoglycerol (n-C12:0) + H2O -> laurate + Glycerophosphoglycerol + H+ | cytosol | 3.1.1.5 | 457401.3.peg.4609 | -
Glycerophosphodiester phosphodiesterase (Glycerophosphoglycerol) | Glycerophosphoglycerol + H2O -> Glycerol 3-phosphate + Glycerol + H+ | cytosol | 3.1.4.46 | 457401.3.peg.1642 or 457401.3.peg.4256 | -
Phosphatidylglycerol synthase (n-C14:0) | CDP-1,2-ditetradecanoylglycerol + Glycerol 3-phosphate -> CMP + H+ + Phosphatidylglycerophosphate (ditetradecanoyl, n-C14:0) | cytosol | 2.7.8.5 | 457401.3.peg.140 | -
phosphatidylglycerol phosphate phosphatase (n-C14:0) | H2O + Phosphatidylglycerophosphate (ditetradecanoyl, n-C14:0) -> Phosphatidylglycerol (ditetradecanoyl, n-C14:0) + phosphate | cytosol | 3.1.3.27 | 457401.3.peg.2249 or 457401.3.peg.738 | -
Phospholipase A1 (phosphatidylglycerol, n-C14:0) | H2O + Phosphatidylglycerol (ditetradecanoyl, n-C14:0) -> 2-Acyl-sn-glycero-3-phosphoglycerol (n-C14:0) + H+ + tetradecanoate (n-C14:0) | cytosol | 3.1.1.32 | 457401.3.peg.4605 | -
Lysophospholipase L2 (2-acylglycerophosphoglycerol, n-C14:0) | 2-Acyl-sn-glycero-3-phosphoglycerol (n-C14:0) + H2O -> Glycerophosphoglycerol + H+ + tetradecanoate (n-C14:0) | cytosol | 3.1.1.5 | 457401.3.peg.4609 | -
Phospholipase A2 (phosphatidylglycerol, n-C14:0) | H2O + Phosphatidylglycerol (ditetradecanoyl, n-C14:0) -> 1-Acyl-sn-glycero-3-phosphoglycerol (n-C14:0) + H+ + tetradecanoate (n-C14:0) | cytosol | 3.1.1.4 | 457401.3.peg.4605 | -
Lysophospholipase L1 (2-acylglycerophosphoglycerol, n-C14:0) | 1-Acyl-sn-glycero-3-phosphoglycerol (n-C14:0) + H2O -> Glycerophosphoglycerol + H+ + tetradecanoate (n-C14:0) | cytosol | 3.1.1.5 | 457401.3.peg.4609 | -
Phosphatidylglycerol synthase (n-C14:1) | CDP-1,2-ditetradec-7-enoylglycerol + Glycerol 3-phosphate -> CMP + H+ + Phosphatidylglycerophosphate (ditetradec-7-enoyl, n-C14:1) | cytosol | 2.7.8.5 | 457401.3.peg.140 | -
phosphatidylglycerol phosphate phosphatase (n-C14:1) | H2O + Phosphatidylglycerophosphate (ditetradec-7-enoyl, n-C14:1) -> Phosphatidylglycerol (ditetradec-7-enoyl, n-C14:1) + phosphate | cytosol | 3.1.3.27 | 457401.3.peg.2249 or 457401.3.peg.738 | -
Phospholipase A1 (phosphatidylglycerol, n-C14:1) | H2O + Phosphatidylglycerol (ditetradec-7-enoyl, n-C14:1) -> 2-Acyl-sn-glycero-3-phosphoglycerol (n-C14:1) + H+ + tetradecenoate (n-C14:1) | cytosol | 3.1.1.32 | 457401.3.peg.4605 | -
Lysophospholipase L2 (2-acylglycerophosphoglycerol, n-C14:1) | 2-Acyl-sn-glycero-3-phosphoglycerol (n-C14:1) + H2O -> Glycerophosphoglycerol + H+ + tetradecenoate (n-C14:1) | cytosol | 3.1.1.5 | 457401.3.peg.4609 | -
Phospholipase A2 (phosphatidylglycerol, n-C14:1) | H2O + Phosphatidylglycerol (ditetradec-7-enoyl, n-C14:1) -> 1-Acyl-sn-glycero-3-phosphoglycerol (n-C14:1) + H+ + tetradecenoate (n-C14:1) | cytosol | 3.1.1.4 | 457401.3.peg.4605 | -
Lysophospholipase L1 (2-acylglycerophosphoglycerol, n-C14:1) | 1-Acyl-sn-glycero-3-phosphoglycerol (n-C14:1) + H2O -> Glycerophosphoglycerol + H+ + tetradecenoate (n-C14:1) | cytosol | 3.1.1.5 | 457401.3.peg.4609 | -
Phosphatidylglycerol synthase (n-C16:0) | CDP-1,2-dihexadecanoylglycerol + Glycerol 3-phosphate -> CMP + H+ + Phosphatidylglycerophosphate (dihexadecanoyl, n-C16:0) | cytosol | 2.7.8.5 | 457401.3.peg.140 | -
phosphatidylglycerol phosphate phosphatase (n-C16:0) | H2O + Phosphatidylglycerophosphate (dihexadecanoyl, n-C16:0) -> Phosphatidylglycerol (dihexadecanoyl, n-C16:0) + phosphate | cytosol | 3.1.3.27 | 457401.3.peg.2249 or 457401.3.peg.738 | -
Phospholipase A1 (phosphatidylglycerol, n-C16:0) | H2O + Phosphatidylglycerol (dihexadecanoyl, n-C16:0) -> 2-Acyl-sn-glycero-3-phosphoglycerol (n-C16:0) + H+ + Hexadecanoate (n-C16:0) | cytosol | 3.1.1.32 | 457401.3.peg.4605 | -
Lysophospholipase L2 (2-acylglycerophosphoglycerol, n-C16:0) | 2-Acyl-sn-glycero-3-phosphoglycerol (n-C16:0) + H2O -> Glycerophosphoglycerol + H+ + Hexadecanoate (n-C16:0) | cytosol | 3.1.1.5 | 457401.3.peg.4609 | -
Phospholipase A2 (phosphatidylglycerol, n-C16:0) | H2O + Phosphatidylglycerol (dihexadecanoyl, n-C16:0) -> 1-Acyl-sn-glycero-3-phosphoglycerol (n-C16:0) + H+ + Hexadecanoate (n-C16:0) | cytosol | 3.1.1.4 | 457401.3.peg.4605 | -
Lysophospholipase L1 (2-acylglycerophosphoglycerol, n-C16:0) | 1-Acyl-sn-glycero-3-phosphoglycerol (n-C16:0) + H2O -> Glycerophosphoglycerol + H+ + Hexadecanoate (n-C16:0) | cytosol | 3.1.1.5 | 457401.3.peg.4609 | -
Phosphatidylglycerol synthase (n-C16:1) | CDP-1,2-dihexadec-9-enoylglycerol + Glycerol 3-phosphate -> CMP + H+ + Phosphatidylglycerophosphate (dihexadec-9-enoyl, n-C16:1) | cytosol | 2.7.8.5 | 457401.3.peg.140 | -
phosphatidylglycerol phosphate phosphatase (n-C16:1) | H2O + Phosphatidylglycerophosphate (dihexadec-9-enoyl, n-C16:1) -> Phosphatidylglycerol (dihexadec-9-enoyl, n-C16:1) + phosphate | cytosol | 3.1.3.27 | 457401.3.peg.2249 or 457401.3.peg.738 | -
Phospholipase A1 (phosphatidylglycerol, n-C16:1) | H2O + Phosphatidylglycerol (dihexadec-9-enoyl, n-C16:1) -> 2-Acyl-sn-glycero-3-phosphoglycerol (n-C16:1) + H+ + Hexadecenoate (n-C16:1) | cytosol | 3.1.1.32 | 457401.3.peg.4605 | -
Lysophospholipase L2 (2-acylglycerophosphoglycerol, n-C16:1) | 2-Acyl-sn-glycero-3-phosphoglycerol (n-C16:1) + H2O -> Glycerophosphoglycerol + H+ + Hexadecenoate (n-C16:1) | cytosol | 3.1.1.5 | 457401.3.peg.4609 | -
Phospholipase A2 (phosphatidylglycerol, n-C16:1) | H2O + Phosphatidylglycerol (dihexadec-9-enoyl, n-C16:1) -> 1-Acyl-sn-glycero-3-phosphoglycerol (n-C16:1) + H+ + Hexadecenoate (n-C16:1) | cytosol | 3.1.1.4 | 457401.3.peg.4605 | -
Lysophospholipase L1 (2-acylglycerophosphoglycerol, n-C16:1) | 1-Acyl-sn-glycero-3-phosphoglycerol (n-C16:1) + H2O -> Glycerophosphoglycerol + H+ + Hexadecenoate (n-C16:1) | cytosol | 3.1.1.5 | 457401.3.peg.4609 | -
Phosphatidylglycerol synthase (n-C18:0) | CDP-1,2-dioctadecanoylglycerol + Glycerol 3-phosphate -> CMP + H+ + Phosphatidylglycerophosphate (dioctadecanoyl, n-C18:0) | cytosol | 2.7.8.5 | 457401.3.peg.140 | -
phosphatidylglycerol phosphate phosphatase (n-C18:0) | H2O + Phosphatidylglycerophosphate (dioctadecanoyl, n-C18:0) -> Phosphatidylglycerol (dioctadecanoyl, n-C18:0) + phosphate | cytosol | 3.1.3.27 | 457401.3.peg.2249 or 457401.3.peg.738 | -
Phospholipase A1 (phosphatidylglycerol, n-C18:0) | H2O + Phosphatidylglycerol (dioctadecanoyl, n-C18:0) -> 2-Acyl-sn-glycero-3-phosphoglycerol (n-C18:0) + H+ + octadecanoate (n-C18:0) | cytosol | 3.1.1.32 | 457401.3.peg.4605 | -
Lysophospholipase L2 (2-acylglycerophosphoglycerol, n-C18:0) | 2-Acyl-sn-glycero-3-phosphoglycerol (n-C18:0) + H2O -> Glycerophosphoglycerol + H+ + octadecanoate (n-C18:0) | cytosol | 3.1.1.5 | 457401.3.peg.4609 | -
Phospholipase A1 (phosphatidylethanolamine, n-C18:0), reversed | 2-Acyl-sn-glycero-3-phosphoethanolamine (n-C18:0) + H+ + octadecanoate (n-C18:0) -> H2O + phosphatidylethanolamine (dioctadecanoyl, n-C18:0) | cytosol | 3.1.1.32 | 457401.3.peg.4605 | -
Phospholipase A2 (phosphatidylethanolamine, n-C18:0) | H2O + phosphatidylethanolamine (dioctadecanoyl, n-C18:0) -> 1-Acyl-sn-glycero-3-phosphoethanolamine (n-C18:0) + H+ + octadecanoate (n-C18:0) | cytosol | 3.1.1.4 | 457401.3.peg.4605 | -
Lysophospholipase L1 (2-acylglycerophosphoethanolamine, n-C18:0) | 1-Acyl-sn-glycero-3-phosphoethanolamine (n-C18:0) + H2O -> sn-Glycero-3-phosphoethanolamine + H+ + octadecanoate (n-C18:0) | cytosol | 3.1.1.5 | 457401.3.peg.4609 | -
Glycerophosphodiester phosphodiesterase (Glycerophosphoethanolamine) | sn-Glycero-3-phosphoethanolamine + H2O -> Ethanolamine + Glycerol 3-phosphate + H+ | cytosol | 3.1.4.46 | 457401.3.peg.1642 or 457401.3.peg.4256 | -
Phosphatidylglycerol synthase (n-C18:1) | CDP-1,2-dioctadec-11-enoylglycerol + Glycerol 3-phosphate -> CMP + H+ + Phosphatidylglycerophosphate (dioctadec-11-enoyl, n-C18:1) | cytosol | 2.7.8.5 | 457401.3.peg.140 | -
phosphatidylglycerol phosphate phosphatase (n-C18:1) | H2O + Phosphatidylglycerophosphate (dioctadec-11-enoyl, n-C18:1) -> Phosphatidylglycerol (dioctadec-11-enoyl, n-C18:1) + phosphate | cytosol | 3.1.3.27 | 457401.3.peg.2249 or 457401.3.peg.738 | -
Phospholipase A1 (phosphatidylglycerol, n-C18:1) | H2O + Phosphatidylglycerol (dioctadec-11-enoyl, n-C18:1) -> 2-Acyl-sn-glycero-3-phosphoglycerol (n-C18:1) + H+ + octadecenoate (n-C18:1) | cytosol | 3.1.1.32 | 457401.3.peg.4605 | -
Lysophospholipase L2 (2-acylglycerophosphoglycerol, n-C18:1) | 2-Acyl-sn-glycero-3-phosphoglycerol (n-C18:1) + H2O -> Glycerophosphoglycerol + H+ + octadecenoate (n-C18:1) | cytosol | 3.1.1.5 | 457401.3.peg.4609 | -
Phospholipase A2 (phosphatidylglycerol, n-C18:1) | H2O + Phosphatidylglycerol (dioctadec-11-enoyl, n-C18:1) -> 1-Acyl-sn-glycero-3-phosphoglycerol (n-C18:1) + H+ + octadecenoate (n-C18:1) | cytosol | 3.1.1.4 | 457401.3.peg.4605 | -
Lysophospholipase L1 (2-acylglycerophosphoglycerol, n-C18:1) | 1-Acyl-sn-glycero-3-phosphoglycerol (n-C18:1) + H2O -> Glycerophosphoglycerol + H+ + octadecenoate (n-C18:1) | cytosol | 3.1.1.5 | 457401.3.peg.4609 | -
Phospholipase A2 (phosphatidylglycerol, n-C18:0) | H2O + Phosphatidylglycerol (dioctadecanoyl, n-C18:0) -> 1-Acyl-sn-glycero-3-phosphoglycerol (n-C18:0) + H+ + octadecanoate (n-C18:0) | cytosol | 3.1.1.4 | 457401.3.peg.4605 | -
Lysophospholipase L1 (2-acylglycerophosphoglycerol, n-C18:0) | 1-Acyl-sn-glycero-3-phosphoglycerol (n-C18:0) + H2O -> Glycerophosphoglycerol + H+ + octadecanoate (n-C18:0) | cytosol | 3.1.1.5 | 457401.3.peg.4609 | -
Phospholipase A2 (phosphatidylglycerol, n-C12:0) | H2O + Phosphatidylglycerol (didodecanoyl, n-C12:0) -> 1-Acyl-sn-glycero-3-phosphoglycerol (n-C12:0) + laurate + H+ | cytosol | 3.1.1.4 | 457401.3.peg.4605 | -
Lysophospholipase L1 (2-acylglycerophosphoglycerol, n-C12:0) | 1-Acyl-sn-glycero-3-phosphoglycerol (n-C12:0) + H2O -> laurate + Glycerophosphoglycerol + H+ | cytosol | 3.1.1.5 | 457401.3.peg.4609 | -
anteisopentadecanoyl-CDPdiacylglycerol-serine O-phosphatidyltransferase | CDP-1,2-dianteisopentadecanoylglycerol (12-methyl-tetradecanoyl, anteiso-C15) + L-serine -> CMP + H+ + Phosphatidylserine (12-methyl-tetradecanoyl, anteiso-C15) | cytosol | 2.7.8.8 | 457401.3.peg.3 | -
anteisopentadecanoyl-phosphatidylserine decarboxylase | H+ + Phosphatidylserine (12-methyl-tetradecanoyl, anteiso-C15) -> CO2 + Phosphatidylethanolamine (12-methyl-tetradecanoyl, anteiso-C15) | cytosol | 4.1.1.65 | 457401.3.peg.3812 | -
Phospholipase A2 (phosphatidate, n-C18:1) | H2O + 1,2-dioctadec-11-enoyl-sn-glycerol 3-phosphate -> 1-octadec-11-enoyl-sn-glycerol 3-phosphate + H+ + octadecenoate (n-C18:1) | cytosol | 3.1.1.4 | 457401.3.peg.4605 | -
Lysophospholipase L1 (2-acylglycerophosphotidate, n-C18:1) | 1-octadec-11-enoyl-sn-glycerol 3-phosphate + H2O -> Glycerol 3-phosphate + H+ + octadecenoate (n-C18:1) | cytosol | 3.1.1.5 | 457401.3.peg.4609 | -
Phosphatidylserine syntase (n-C18:1) | CDP-1,2-dioctadec-11-enoylglycerol + L-serine -> CMP + H+ + phosphatidylserine (dioctadec-11-enoyl, n-C18:1) | cytosol | 2.7.8.8 | 457401.3.peg.3 | -
Phosphatidylserine decarboxylase (n-C18:1) | H+ + phosphatidylserine (dioctadec-11-enoyl, n-C18:1) -> CO2 + phosphatidylethanolamine (dioctadec-11-enoyl, n-C18:1) | cytosol | 4.1.1.65 | 457401.3.peg.3812 | -
Phospholipase A1 (phosphatidylethanolamine, n-C18:1) | H2O + phosphatidylethanolamine (dioctadec-11-enoyl, n-C18:1) -> 2-Acyl-sn-glycero-3-phosphoethanolamine (n-C18:1) + H+ + octadecenoate (n-C18:1) | cytosol | 3.1.1.32 | 457401.3.peg.4605 | -
Lysophospholipase L2 (2-acylglycerophosphoethanolamine, n-C18:1) | 2-Acyl-sn-glycero-3-phosphoethanolamine (n-C18:1) + H2O -> sn-Glycero-3-phosphoethanolamine + H+ + octadecenoate (n-C18:1) | cytosol | 3.1.1.5 | 457401.3.peg.4609 | -
Phospholipase A2 (phosphatidylethanolamine, n-C18:1) | H2O + phosphatidylethanolamine (dioctadec-11-enoyl, n-C18:1) -> 1-Acyl-sn-glycero-3-phosphoethanolamine (n-C18:1) + H+ + octadecenoate (n-C18:1) | cytosol | 3.1.1.4 | 457401.3.peg.4605 | -
Lysophospholipase L1 (2-acylglycerophosphoethanolamine, n-C18:1) | 1-Acyl-sn-glycero-3-phosphoethanolamine (n-C18:1) + H2O -> sn-Glycero-3-phosphoethanolamine + H+ + octadecenoate (n-C18:1) | cytosol | 3.1.1.5 | 457401.3.peg.4609 | -
Phospholipase A2 (phosphatidate, n-C18:0) | H2O + 1,2-dioctadecanoyl-sn-glycerol 3-phosphate -> 1-octadecanoyl-sn-glycerol 3-phosphate + H+ + octadecanoate (n-C18:0) | cytosol | 3.1.1.4 | 457401.3.peg.4605 | -
1-octadecanoyl-sn-glycerol 3-phosphate O-acyltransferase (n-C18:0) | 1-octadecanoyl-sn-glycerol 3-phosphate + Octadecanoyl-ACP (n-C18:0ACP) -> acyl carrier protein + 1,2-dioctadecanoyl-sn-glycerol 3-phosphate | cytosol | 2.3.1.51 | 457401.3.peg.3172 | -
Lysophospholipase L1 (2-acylglycerophosphotidate, n-C18:0) | 1-octadecanoyl-sn-glycerol 3-phosphate + H2O -> Glycerol 3-phosphate + H+ + octadecanoate (n-C18:0) | cytosol | 3.1.1.5 | 457401.3.peg.4609 | -
Phosphatidylserine syntase (n-C18:0) | CDP-1,2-dioctadecanoylglycerol + L-serine -> CMP + H+ + phosphatidylserine (dioctadecanoyl, n-C18:0) | cytosol | 2.7.8.8 | 457401.3.peg.3 | -
Phosphatidylserine decarboxylase (n-C18:0) | H+ + phosphatidylserine (dioctadecanoyl, n-C18:0) -> CO2 + phosphatidylethanolamine (dioctadecanoyl, n-C18:0) | cytosol | 4.1.1.65 | 457401.3.peg.3812 | -
Phospholipase A2 (phosphatidate, n-C16:1) | H2O + 1,2-dihexadec-9-enoyl-sn-glycerol 3-phosphate -> 1-hexadec-9-enoyl-sn-glycerol 3-phosphate + H+ + Hexadecenoate (n-C16:1) | cytosol | 3.1.1.4 | 457401.3.peg.4605 | -
Lysophospholipase L1 (2-acylglycerophosphotidate, n-C16:1) | 1-hexadec-9-enoyl-sn-glycerol 3-phosphate + H2O -> Glycerol 3-phosphate + H+ + Hexadecenoate (n-C16:1) | cytosol | 3.1.1.5 | 457401.3.peg.4609 | -
Phosphatidylserine syntase (n-C16:1) | CDP-1,2-dihexadec-9-enoylglycerol + L-serine -> CMP + H+ + phosphatidylserine (dihexadec-9-enoyl, n-C16:1) | cytosol | 2.7.8.8 | 457401.3.peg.3 | -
Phosphatidylserine decarboxylase (n-C16:1) | H+ + phosphatidylserine (dihexadec-9-enoyl, n-C16:1) -> CO2 + phosphatidylethanolamine (dihexadec-9enoyl, n-C16:1) | cytosol | 4.1.1.65 | 457401.3.peg.3812 | -
Phospholipase A1 (phosphatidylethanolamine, n-C16:1) | H2O + phosphatidylethanolamine (dihexadec-9enoyl, n-C16:1) -> 2-Acyl-sn-glycero-3-phosphoethanolamine (n-C16:1) + H+ + Hexadecenoate (n-C16:1) | cytosol | 3.1.1.32 | 457401.3.peg.4605 | -
Lysophospholipase L2 (2-acylglycerophosphoethanolamine, n-C16:1) | 2-Acyl-sn-glycero-3-phosphoethanolamine (n-C16:1) + H2O -> sn-Glycero-3-phosphoethanolamine + H+ + Hexadecenoate (n-C16:1) | cytosol | 3.1.1.5 | 457401.3.peg.4609 | -
Phospholipase A2 (phosphatidylethanolamine, n-C16:1) | H2O + phosphatidylethanolamine (dihexadec-9enoyl, n-C16:1) -> 1-Acyl-sn-glycero-3-phosphoethanolamine (n-C16:1) + H+ + Hexadecenoate (n-C16:1) | cytosol | 3.1.1.4 | 457401.3.peg.4605 | -
Lysophospholipase L1 (2-acylglycerophosphoethanolamine, n-C16:1) | 1-Acyl-sn-glycero-3-phosphoethanolamine (n-C16:1) + H2O -> sn-Glycero-3-phosphoethanolamine + H+ + Hexadecenoate (n-C16:1) | cytosol | 3.1.1.5 | 457401.3.peg.4609 | -
Phospholipase A2 (phosphatidate, n-C16:0) | H2O + 1,2-dihexadecanoyl-sn-glycerol 3-phosphate -> 1-hexadecanoyl-sn-glycerol 3-phosphate + H+ + Hexadecanoate (n-C16:0) | cytosol | 3.1.1.4 | 457401.3.peg.4605 | -
1-hexadecanoyl-sn-glycerol 3-phosphate O-acyltransferase (n-C16:0) | 1-hexadecanoyl-sn-glycerol 3-phosphate + Palmitoyl-ACP (n-C16:0ACP) -> acyl carrier protein + 1,2-dihexadecanoyl-sn-glycerol 3-phosphate | cytosol | 2.3.1.51 | 457401.3.peg.3172 | -
Lysophospholipase L1 (2-acylglycerophosphotidate, n-C16:0) | 1-hexadecanoyl-sn-glycerol 3-phosphate + H2O -> Glycerol 3-phosphate + H+ + Hexadecanoate (n-C16:0) | cytosol | 3.1.1.5 | 457401.3.peg.4609 | -
Phosphatidylserine syntase (n-C16:0) | CDP-1,2-dihexadecanoylglycerol + L-serine -> CMP + H+ + phosphatidylserine (dihexadecanoyl, n-C16:0) | cytosol | 2.7.8.8 | 457401.3.peg.3 | -
Phosphatidylserine decarboxylase (n-C16:0) | H+ + phosphatidylserine (dihexadecanoyl, n-C16:0) -> CO2 + phosphatidylethanolamine (dihexadecanoyl, n-C16:0) | cytosol | 4.1.1.65 | 457401.3.peg.3812 | -
Phospholipase A1 (phosphatidylethanolamine, n-C16:0) | H2O + phosphatidylethanolamine (dihexadecanoyl, n-C16:0) -> 2-Acyl-sn-glycero-3-phosphoethanolamine (n-C16:0) + H+ + Hexadecanoate (n-C16:0) | cytosol | 3.1.1.32 | 457401.3.peg.4605 | -
Lysophospholipase L2 (2-acylglycerophosphoethanolamine, n-C16:0) | 2-Acyl-sn-glycero-3-phosphoethanolamine (n-C16:0) + H2O -> sn-Glycero-3-phosphoethanolamine + H+ + Hexadecanoate (n-C16:0) | cytosol | 3.1.1.5 | 457401.3.peg.4609 | -
Phospholipase A2 (phosphatidylethanolamine, n-C16:0) | H2O + phosphatidylethanolamine (dihexadecanoyl, n-C16:0) -> 1-Acyl-sn-glycero-3-phosphoethanolamine (n-C16:0) + H+ + Hexadecanoate (n-C16:0) | cytosol | 3.1.1.4 | 457401.3.peg.4605 | -
Lysophospholipase L1 (2-acylglycerophosphoethanolamine, n-C16:0) | 1-Acyl-sn-glycero-3-phosphoethanolamine (n-C16:0) + H2O -> sn-Glycero-3-phosphoethanolamine + H+ + Hexadecanoate (n-C16:0) | cytosol | 3.1.1.5 | 457401.3.peg.4609 | -
Phospholipase A2 (phosphatidate, n-C14:1) | H2O + 1,2-ditetradec-7-enoyl-sn-glycerol 3-phosphate -> 1-tetradec-7-enoyl-sn-glycerol 3-phosphate + H+ + tetradecenoate (n-C14:1) | cytosol | 3.1.1.4 | 457401.3.peg.4605 | -
Lysophospholipase L1 (2-acylglycerophosphotidate, n-C14:1) | 1-tetradec-7-enoyl-sn-glycerol 3-phosphate + H2O -> Glycerol 3-phosphate + H+ + tetradecenoate (n-C14:1) | cytosol | 3.1.1.5 | 457401.3.peg.4609 | -
Phosphatidylserine syntase (n-C14:1) | CDP-1,2-ditetradec-7-enoylglycerol + L-serine -> CMP + H+ + phosphatidylserine (ditetradec-7-enoyl, n-C14:1) | cytosol | 2.7.8.8 | 457401.3.peg.3 | -
Phosphatidylserine decarboxylase (n-C14:1) | H+ + phosphatidylserine (ditetradec-7-enoyl, n-C14:1) -> CO2 + phosphatidylethanolamine (ditetradec-7-enoyl, n-C14:1) | cytosol | 4.1.1.65 | 457401.3.peg.3812 | -
Phospholipase A1 (phosphatidylethanolamine, n-C14:1) | H2O + phosphatidylethanolamine (ditetradec-7-enoyl, n-C14:1) -> 2-Acyl-sn-glycero-3-phosphoethanolamine (n-C14:1) + H+ + tetradecenoate (n-C14:1) | cytosol | 3.1.1.32 | 457401.3.peg.4605 | -
Lysophospholipase L2 (2-acylglycerophosphoethanolamine, n-C14:1) | 2-Acyl-sn-glycero-3-phosphoethanolamine (n-C14:1) + H2O -> sn-Glycero-3-phosphoethanolamine + H+ + tetradecenoate (n-C14:1) | cytosol | 3.1.1.5 | 457401.3.peg.4609 | -
Phospholipase A2 (phosphatidylethanolamine, n-C14:1) | H2O + phosphatidylethanolamine (ditetradec-7-enoyl, n-C14:1) -> 1-Acyl-sn-glycero-3-phosphoethanolamine (n-C14:1) + H+ + tetradecenoate (n-C14:1) | cytosol | 3.1.1.4 | 457401.3.peg.4605 | -
Lysophospholipase L1 (2-acylglycerophosphoethanolamine, n-C14:1) | 1-Acyl-sn-glycero-3-phosphoethanolamine (n-C14:1) + H2O -> sn-Glycero-3-phosphoethanolamine + H+ + tetradecenoate (n-C14:1) | cytosol | 3.1.1.5 | 457401.3.peg.4609 | -
Phospholipase A2 (phosphatidate, n-C12:0) | H2O + 1,2-didodecanoyl-sn-glycerol 3-phosphate -> 1-acyl-sn-glycerol 3-phosphate(2-) + laurate + H+ | cytosol | 3.1.1.4 | 457401.3.peg.4605 | -
Lysophospholipase L1 (2-acylglycerophosphotidate, n-C12:0) | 1-acyl-sn-glycerol 3-phosphate(2-) + H2O -> laurate + Glycerol 3-phosphate + H+ | cytosol | 3.1.1.5 | 457401.3.peg.4609 | -
Phosphatidylserine syntase (n-C12:0) | CDP-1,2-didodecanoylglycerol + L-serine -> CMP + H+ + phosphatidylserine (didodecanoyl, n-C12:0) | cytosol | 2.7.8.8 | 457401.3.peg.3 | -
Phosphatidylserine decarboxylase (n-C12:0) | H+ + phosphatidylserine (didodecanoyl, n-C12:0) -> CO2 + phosphatidylethanolamine (didodecanoyl, n-C12:0) | cytosol | 4.1.1.65 | 457401.3.peg.3812 | -
Phospholipase A1 (phosphatidylethanolamine, n-C12:0) | H2O + phosphatidylethanolamine (didodecanoyl, n-C12:0) -> 2-Acyl-sn-glycero-3-phosphoethanolamine (n-C12:0) + laurate + H+ | cytosol | 3.1.1.32 | 457401.3.peg.4605 | -
Lysophospholipase L2 (2-acylglycerophosphoethanolamine, n-C12:0) | 2-Acyl-sn-glycero-3-phosphoethanolamine (n-C12:0) + H2O -> laurate + sn-Glycero-3-phosphoethanolamine + H+ | cytosol | 3.1.1.5 | 457401.3.peg.4609 | -
Phospholipase A2 (phosphatidylethanolamine, n-C12:0) | H2O + phosphatidylethanolamine (didodecanoyl, n-C12:0) -> 1-Acyl-sn-glycero-3-phosphoethanolamine (n-C12:0) + laurate + H+ | cytosol | 3.1.1.4 | 457401.3.peg.4605 | -
Lysophospholipase L1 (2-acylglycerophosphoethanolamine, n-C12:0) | 1-Acyl-sn-glycero-3-phosphoethanolamine (n-C12:0) + H2O -> laurate + sn-Glycero-3-phosphoethanolamine + H+ | cytosol | 3.1.1.5 | 457401.3.peg.4609 | -
Phosphatidylserine syntase (n-C14:0) | CDP-1,2-ditetradecanoylglycerol + L-serine -> CMP + H+ + phosphatidylserine (ditetradecanoyl, n-C14:0) | cytosol | 2.7.8.8 | 457401.3.peg.3 | -
Phosphatidylserine decarboxylase (n-C14:0) | H+ + phosphatidylserine (ditetradecanoyl, n-C14:0) -> CO2 + phosphatidylethanolamine (ditetradecanoyl, n-C14:0) | cytosol | 4.1.1.65 | 457401.3.peg.3812 | -
Phospholipase A1 (phosphatidylethanolamine, n-C14:0) | H2O + phosphatidylethanolamine (ditetradecanoyl, n-C14:0) -> 2-Acyl-sn-glycero-3-phosphoethanolamine (n-C14:0) + H+ + tetradecanoate (n-C14:0) | cytosol | 3.1.1.32 | 457401.3.peg.4605 | -
Lysophospholipase L2 (2-acylglycerophosphoethanolamine, n-C14:0) | 2-Acyl-sn-glycero-3-phosphoethanolamine (n-C14:0) + H2O -> sn-Glycero-3-phosphoethanolamine + H+ + tetradecanoate (n-C14:0) | cytosol | 3.1.1.5 | 457401.3.peg.4609 | -
Phospholipase A2 (phosphatidylethanolamine, n-C14:0) | H2O + phosphatidylethanolamine (ditetradecanoyl, n-C14:0) -> 1-Acyl-sn-glycero-3-phosphoethanolamine (n-C14:0) + H+ + tetradecanoate (n-C14:0) | cytosol | 3.1.1.4 | 457401.3.peg.4605 | -
Lysophospholipase L1 (2-acylglycerophosphoethanolamine, n-C14:0) | 1-Acyl-sn-glycero-3-phosphoethanolamine (n-C14:0) + H2O -> sn-Glycero-3-phosphoethanolamine + H+ + tetradecanoate (n-C14:0) | cytosol | 3.1.1.5 | 457401.3.peg.4609 | -
6-carboxyhexanoate-CoA ligase | ATP + CoA + Pimelate -> AMP + Pimeloyl-CoA + Diphosphate | cytosol | 6.2.1.14 | - | -
diacylglycerol kinase (n-C12:0) | 1,2-Diacyl-sn-glycerol (didodecanoyl, n-C12:0) + ATP -> ADP + H+ + 1,2-didodecanoyl-sn-glycerol 3-phosphate | cytosol | 2.7.1.107 | 457401.3.peg.3314 | -
diacylglycerol kinase (n-C14:0) | 1,2-Diacyl-sn-glycerol (ditetradecanoyl, n-C14:0) + ATP -> ADP + H+ + 1,2-ditetradecanoyl-sn-glycerol 3-phosphate | cytosol | 2.7.1.107 | 457401.3.peg.3314 | -
diacylglycerol kinase (n-C14:1) | 1,2-Diacyl-sn-glycerol (ditetradec-7-enoyl, n-C14:1) + ATP -> ADP + H+ + 1,2-ditetradec-7-enoyl-sn-glycerol 3-phosphate | cytosol | 2.7.1.107 | 457401.3.peg.3314 | -
diacylglycerol kinase (n-C16:0) | 1,2-Diacyl-sn-glycerol (dihexadecanoyl, n-C16:0) + ATP -> ADP + H+ + 1,2-dihexadecanoyl-sn-glycerol 3-phosphate | cytosol | 2.7.1.107 | 457401.3.peg.3314 | -
diacylglycerol kinase (n-C16:1) | 1,2-Diacyl-sn-glycerol (dihexadec-9-enoyl, n-C16:1) + ATP -> ADP + H+ + 1,2-dihexadec-9-enoyl-sn-glycerol 3-phosphate | cytosol | 2.7.1.107 | 457401.3.peg.3314 | -
diacylglycerol kinase (n-C18:0) | 1,2-Diacyl-sn-glycerol (dioctadecanoyl, n-C18:0) + ATP -> ADP + H+ + 1,2-dioctadecanoyl-sn-glycerol 3-phosphate | cytosol | 2.7.1.107 | 457401.3.peg.3314 | -
diacylglycerol kinase (n-C18:1) | 1,2-Diacyl-sn-glycerol (dioctadec-11-enoyl, n-C18:1) + ATP -> ADP + H+ + 1,2-dioctadec-11-enoyl-sn-glycerol 3-phosphate | cytosol | 2.7.1.107 | 457401.3.peg.3314 | -
Glycerophosphodiester Phosphodiesterase (Glycerophosphocholine) | sn-Glycero-3-phosphocholine + H2O -> Choline + Glycerol 3-phosphate + H+ | cytosol | 3.1.4.2, 3.1.4.46 | 457401.3.peg.1642 or 457401.3.peg.4256 | -
anteisoheptadecanoyl-Diacylglycerol kinase | 1,2-Dianteisoheptadecanoyl-sn-glycerol + ATP -> ADP + H+ + 1,2-dianteisoheptadecanoyl-sn-glycerol 3-phosphate (14-methyl-hexadecanoyl, anteiso-C17) | cytosol | 2.7.1.107 | 457401.3.peg.3314 | -
anteisopentadecanoyl-Diacylglycerol kinase | 1,2-Dianteisopentadecanoyl-sn-glycerol + ATP -> ADP + H+ + 1,2-dianteisopentadecanoyl-sn-glycerol 3-phosphate (12-methyl-tetradecanoyl, anteiso-C15) | cytosol | 2.7.1.107 | 457401.3.peg.3314 | -
isoheptadecanoyl-Diacylglycerol kinase | 1,2-Diisoheptadecanoyl-sn-glycerol + ATP -> ADP + H+ + 1,2-diisoheptadecanoyl-sn-glycerol 3-phosphate (15-methyl-hexadecanoyl, iso-C17) | cytosol | 2.7.1.107 | 457401.3.peg.3314 | -
isohexadecanoyl-Diacylglycerol kinase | 1,2-Diisohexadecanoyl-sn-glycerol + ATP -> ADP + H+ + 1,2-diisohexadecanoyl-sn-glycerol 3-phosphate (14-methyl-pentadecanoyl, iso-C16) | cytosol | 2.7.1.107 | 457401.3.peg.3314 | -
isopentadecanoyl-Diacylglycerol kinase | 1,2-Diisopentadecanoyl-sn-glycerol + ATP -> ADP + H+ + 1,2-diisopentadecanoyl-sn-glycerol 3-phosphate (13-methyl-tetradecanoyl, iso-C15) | cytosol | 2.7.1.107 | 457401.3.peg.3314 | -
isotetradecanoyl-Diacylglycerol kinase | 1,2-Diisotetradecanoyl-sn-glycerol + ATP -> ADP + H+ + 1,2-diisotetradecanoyl-sn-glycerol 3-phosphate (12-methyl-tridecanoyl, iso-C14) | cytosol | 2.7.1.107 | 457401.3.peg.3314 | -
Lysophospholipase L2 (2-acylglycerophosphoethanolamine, n-C18:0) | 2-Acyl-sn-glycero-3-phosphoethanolamine (n-C18:0) + H2O -> sn-Glycero-3-phosphoethanolamine + H+ + octadecanoate (n-C18:0) | cytosol | 3.1.1.5 | 457401.3.peg.4609 | -

Subsystem: Glycerophospholipid metabolism